1296.67 (emmamglass/ProbioticsAndWomensHealth): Nicotinate and nicotinamide metabolism
Organism: Mammaliicoccus sciuri
18 reactions and 25 genes.
The model file names no subsystems; reactions are grouped by the subsystem or pathway that their identifiers have in BiGG, VMH, KEGG or MetaCyc, so a group may be only a fragment of its pathway.
The model names genes by KEGG entries, such as fbu:UJ101_01611. These are probably homologs, not this organism's own genes.

- H2O + NAD -> AMP + 2 H+ + Nicotinamide ribonucleotide in the cytosol. NAD diphosphatase (EC 3.6.1.22, 3.6.1.9), encoded by fbu:UJ101_01611.
- Nicotinamide ribonucleotide + H2O <-> N-Ribosylnicotinamide + Phosphate in the cytosol. Nicotinamide ribonucleotide phosphohydrolase (EC 3.1.3.5), encoded by eol:Emtol_2776 or balt:CFN77_04650 or cio:CEQ15_14820 or bih:BIP78_1623 or sscz:RN70_09610.
- Phosphate + N-Ribosylnicotinamide <-> Nicotinamide + H+ + Ribose 1-phosphate in the cytosol. N-Ribosylnicotinamide:orthophosphate ribosyltransferase (EC 2.4.2.1), encoded by sscu:CEP64_02620.
- H2O + Nicotinamide <-> NH3 + Niacin in the cytosol. Nicotinamidase (EC 3.5.1.19, 3.5.1.4), encoded by tep:TepRe1_1603.
- PPi + Nicotinate ribonucleotide <-> PRPP + Niacin in the cytosol. Nicotinate Phosphoribosyltransferase (EC 2.4.2.11), encoded by sscu:CEP64_03475 or aaxa:NCTC10138_01451.
- Nicotinate D-ribonucleoside + Phosphate <-> H+ + Niacin + Ribose 1-phosphate in the cytosol. Nicotinate D-ribonucleoside:orthophosphate ribosyltransferase (EC 2.4.2.1), encoded by sscu:CEP64_02620.
- H2O + N-Ribosylnicotinamide -> H+ + Nicotinamide + beta-D-Ribofuranose in the cytosol. N-ribosylnicotinamide ribohydrolase (EC 3.2.2.-, 3.2.2.1), encoded by sscu:CEP64_09275 or lac:LBA0591 or sje:AAV35_000745.
- ATP + N-Ribosylnicotinamide <-> ADP + H+ + Nicotinamide ribonucleotide in the cytosol. ATP:N-ribosylnicotinamide 5'-phosphotransferase (EC 2.7.1.22), encoded by smf:Smon_0517.
- ATP + Nicotinamide ribonucleotide <-> NAD + PPi in the cytosol. Atp:Nicotinamide-Nucleotide Adenylyltransferase, Nucleus (EC 2.7.7.1, 2.7.7.18), encoded by mul:MUL_3692 or clt:CM240_1495 or smf:Smon_0517 or sscu:CEP64_05280.
- H2O + Nicotinamide ribonucleotide <-> NH3 + Nicotinate ribonucleotide in the cytosol. Nicotinamide-D-ribonucleotide amidohydrolase (EC 3.5.1.42), encoded by sscu:CEP64_07030.
- Nicotinate ribonucleotide + H2O -> Nicotinate D-ribonucleoside + Phosphate in the cytosol. Nicotinate D-ribonucleotide phosphohydrolase (EC 3.1.3.5), encoded by eol:Emtol_2776 or balt:CFN77_04650 or cio:CEQ15_14820 or bih:BIP78_1623 or sscz:RN70_09610.
- ATP + Nicotinate ribonucleotide -> Deamido-NAD + PPi in the cytosol. Atp:Nicotinamide-Nucleotide Adenylyltransferase, Nucleus (EC 2.7.7.1, 2.7.7.18), encoded by mul:MUL_3692 or clt:CM240_1495 or smf:Smon_0517 or sscu:CEP64_05280.
- H2O + Deamido-NAD <-> AMP + 2 H+ + Nicotinate ribonucleotide in the cytosol. Deamino-NAD+ nucleotidohydrolase (EC 3.6.1.22, 3.6.1.9), encoded by fbu:UJ101_01611.
- ATP + NH3 + Deamido-NAD -> NAD + PPi + AMP + 2 H+ in the cytosol. Nad(+) Synthetase (EC 6.3.1.5, 6.3.5.1), encoded by sscu:CEP64_03480.
- O2 + L-Aspartate -> H2O2 + Iminoaspartate in the cytosol. L-Aspartate Oxidase (EC 1.4.3.16), encoded by sscu:CEP64_00015.
- Iminoaspartate + Glycerone-phosphate -> Quinolinate + 2 H2O + Phosphate + H+ in the cytosol. Quinolinate Synthase (EC 2.5.1.72), encoded by sscu:CEP64_00005 or saga:M5M_19155.
- ATP + NAD <-> NADP + ADP + H+ in the cytosol. Rxnbwi-19.X (EC 2.7.1.23), encoded by sscu:CEP64_08675 or sscu:CEP64_04710.
- Maleate + NH3 <-> Maleamate + H2O in the cytosol. Maleamate Amidohydrolase (EC 3.5.1.107), encoded by pcaf:DSC91_003181.

Genes: eol:Emtol_2776, balt:CFN77_04650, cio:CEQ15_14820, bih:BIP78_1623, sscz:RN70_09610, sscu:CEP64_03475, aaxa:NCTC10138_01451, mul:MUL_3692, clt:CM240_1495, smf:Smon_0517, sscu:CEP64_05280, sscu:CEP64_00005, saga:M5M_19155, fbu:UJ101_01611, sscu:CEP64_02620, sscu:CEP64_00015, sscu:CEP64_08675, sscu:CEP64_04710, sscu:CEP64_09275, lac:LBA0591, sje:AAV35_000745, sscu:CEP64_07030, pcaf:DSC91_003181, sscu:CEP64_03480, tep:TepRe1_1603